L-lysine biosynthesis via DAP pathway in Haematospirillum jordaniae

Class: Amino-acid biosynthesis. Proteins placed by automatic annotation (unreviewed entries).

Sub-pathway: (S)-tetrahydrodipicolinate from L-aspartate
Step 1 of 4: aspartate kinase (EC 2.7.2.4). Genes: AY555_06810 (A0A143DED1)
  L-aspartate + ATP = 4-phospho-L-aspartate + ADP [RHEA:23776]
Step 2 of 4: aspartate-semialdehyde dehydrogenase (EC 1.2.1.11). Genes: asd (AY555_00795, A0A143DH09)
  L-aspartate 4-semialdehyde + phosphate + NADP(+) = 4-phospho-L-aspartate + NADPH + H(+) [RHEA:24284]
Step 3 of 4: 4-hydroxy-tetrahydrodipicolinate synthase (EC 4.3.3.7). Genes: dapA (AY555_08800, A0A143DEW7)
  L-aspartate 4-semialdehyde + pyruvate = (2S,4S)-4-hydroxy-2,3,4,5-tetrahydrodipicolinate + H2O + H(+) [RHEA:34171]
Step 4 of 4: 4-hydroxy-tetrahydrodipicolinate reductase (EC 1.17.1.8). Genes: dapB (AY555_03085, A0A143DCE4)
  (S)-2,3,4,5-tetrahydrodipicolinate + NAD(+) + H2O = (2S,4S)-4-hydroxy-2,3,4,5-tetrahydrodipicolinate + NADH + H(+) [RHEA:35323]
  (S)-2,3,4,5-tetrahydrodipicolinate + NADP(+) + H2O = (2S,4S)-4-hydroxy-2,3,4,5-tetrahydrodipicolinate + NADPH + H(+) [RHEA:35331]

Sub-pathway: LL-2,6-diaminopimelate from (S)-tetrahydrodipicolinate (succinylase route)
Step 1 of 3: 2,3,4,5-tetrahydropyridine-2,6-dicarboxylate N-succinyltransferase (EC 2.3.1.117). Genes: dapD (AY555_05180, A0A143DFL8)
  (S)-2,3,4,5-tetrahydrodipicolinate + succinyl-CoA + H2O = (S)-2-succinylamino-6-oxoheptanedioate + CoA [RHEA:17325]
Step 3 of 3: succinyl-diaminopimelate desuccinylase (EC 3.5.1.18). Genes: dapE (AY555_05175, A0A143DGX4)
  N-succinyl-(2S,6S)-2,6-diaminopimelate + H2O = (2S,6S)-2,6-diaminopimelate + succinate [RHEA:22608]

Sub-pathway: DL-2,6-diaminopimelate from LL-2,6-diaminopimelate
Step 1 of 1: diaminopimelate epimerase (EC 5.1.1.7). Genes: dapF (AY555_03610, A0A143DDS2)
  (2S,6S)-2,6-diaminopimelate = meso-2,6-diaminopimelate [RHEA:15393]

Sub-pathway: L-lysine from DL-2,6-diaminopimelate
Step 1 of 1: diaminopimelate decarboxylase (EC 4.1.1.20). Genes: lysA (AY555_03295, A0A143DCC5)
  meso-2,6-diaminopimelate + H(+) = L-lysine + CO2 [RHEA:15101]
